Carbon fixation pathways in prokaryotes - Achromobacter ruhlandii SCCH3:ACH 33-1365
KEGG pathway aruh00720
Organism: Achromobacter ruhlandii SCCH3:ACH 33-1365
Projected from a reference pathway through KEGG orthologs, so not all of it need apply to this organism.
Only part of this genome's gene assignments is listed here.
Class: Metabolism > Energy metabolism

## Reactions
  Acetyl-CoA => Malonyl-CoA. ATP + Acetyl-CoA + HCO3- <=> ADP + Orthophosphate + Malonyl-CoA (R00742, EC 6.4.1.2). Catalysed by acetyl-CoA carboxylase, biotin carboxylase subunit: accC (AruCF_0437); acetyl-CoA carboxylase carboxyl transferase subunit beta: accD (AruCF_0785).
  Succinate <=> Fumarate. Quinone + Succinate <=> Hydroquinone + Fumarate (R02164, EC 1.3.5.1). Catalysed by succinate dehydrogenase iron-sulfur subunit: sdhB (AruCF_0879).
  Fumarate <=> (S)-Malate. (S)-Malate <=> Fumarate + H2O (R01082, EC 4.2.1.2). Catalysed by fumarate hydratase, class II: fumC (AruCF_5173).
  Phosphoenolpyruvate => Oxaloacetate. Orthophosphate + Oxaloacetate <=> H2O + Phosphoenolpyruvate + CO2 (R00345, EC 4.1.1.31). Catalysed by phosphoenolpyruvate carboxylase: AruCF_4693.
  Succinate => Succinyl-CoA. ATP + Succinate + CoA <=> ADP + Orthophosphate + Succinyl-CoA (R00405, EC 6.2.1.5). Catalysed by succinyl-CoA synthetase alpha subunit: sucD (AruCF_1096); succinyl-CoA synthetase beta subunit: sucC (AruCF_1095).
  2-Oxoglutarate => Isocitrate. Isocitrate + NADP+ <=> 2-Oxoglutarate + CO2 + NADPH + H+ (R00267, EC 1.1.1.42). Catalysed by isocitrate dehydrogenase: icd2 (AruCF_5022).
  Isocitrate => cis-Aconitate. Isocitrate <=> cis-Aconitate + H2O (R01900, EC 4.2.1.3). Catalysed by aconitate hydratase 2 / 2-methylisocitrate dehydratase: acnB (AruCF_3802).
  cis-Aconitate => Citrate. Citrate <=> cis-Aconitate + H2O (R01325, EC 4.2.1.3). Catalysed by aconitate hydratase 2 / 2-methylisocitrate dehydratase: acnB.
  10-Formyltetrahydrofolate => 5,10-Methenyltetrahydrofolate. 5,10-Methenyltetrahydrofolate + H2O <=> 10-Formyltetrahydrofolate + H+ (R01655, EC 3.5.4.9). Catalysed by methylenetetrahydrofolate dehydrogenase (NADP+) / methenyltetrahydrofolate cyclohydrolase: AruCF_3278.
  5,10-Methenyltetrahydrofolate => 5,10-Methylenetetrahydrofolate. 5,10-Methylenetetrahydrofolate + NADP+ <=> 5,10-Methenyltetrahydrofolate + NADPH (R01220, EC 1.5.1.5). Catalysed by methylenetetrahydrofolate dehydrogenase (NADP+) / methenyltetrahydrofolate cyclohydrolase: AruCF_3278.
